A KEGG organism pathway
Organism: Protaetiibacter sp. SSC-01 (Prokaryotes > Bacteria > Actinomycetota > Protaetiibacter)
The steps and any description are KEGG's general ones. This genome's genes are matched to them by orthology.
Only part of this genome's gene assignments is listed here.

[Reactions]
UDP-N-acetyl-alpha-D-glucosamine => UDP-N-acetyl-3-(1-carboxyvinyl)-D-glucosamine. Phosphoenolpyruvate + UDP-N-acetyl-alpha-D-glucosamine <=> UDP-N-acetyl-3-(1-carboxyvinyl)-D-glucosamine + Orthophosphate (R00660, EC 2.5.1.7). Catalysed by UDP-N-acetylglucosamine 1-carboxyvinyltransferase: murA (H4J02_03730).
UDP-N-acetylmuramate => UDP-N-acetylmuramoyl-L-alanine. ATP + UDP-N-acetylmuramate + L-Alanine <=> ADP + Orthophosphate + UDP-N-acetylmuramoyl-L-alanine (R03193, EC 6.3.2.8). Catalysed by UDP-N-acetylmuramate--alanine ligase: murC (H4J02_08150).

This pathway is Peptidoglycan biosynthesis - Protaetiibacter sp. SSC-01.
KEGG pathway proa00550
Class: Metabolism > Glycan biosynthesis and metabolism
